Organism: Zea mays CML333
Source: MaizeGDB_E2P2_CML333 E2P2 pathway table (computationally predicted pathway/genome database)

Reaction steps:
1. a [glycerolipid]-linoleate + 2 reduced ferredoxin [iron-sulfur] cluster + dioxygen + 2 H+ => a [glycerolipid]-α-linolenate + 2 oxidized ferredoxin [iron-sulfur] cluster + 2 H2O (EC 1.14.19.35)
   enzyme: sn-2 acyl-lipid omega-3 desaturase (ferredoxin), encoded by Zm00026ab013310, Zm00026ab111550, Zm00026ab399170
2. a [glycerolipid]-linoleate + 2 ferrocytochrome b5 + dioxygen + 2 H+ => a [glycerolipid]-α-linolenate + 2 ferricytochrome b5 + 2 H2O (EC 1.14.19.25)
   no enzyme is linked to this step in the database

Genes (3): Zm00026ab013310, Zm00026ab111550, Zm00026ab399170

Pathway name: α-linolenate biosynthesis I (plants and red algae)

Identifier: PWY-5997
Pathway class: α-Linolenate Biosynthesis
Linked pathways: a [glycerolipid]-α-linolenate -> arachidonate biosynthesis I (6-desaturase, lower eukaryotes)
Evidence in the reference record: computational

Summary (from the reference record of this pathway):
General Background α-linolenate (often refferred to as simply linolenate) is a polyunsaturated fatty acid (18:3) that is an important constituent of plant membranes. It is also known as an ω-3 fatty acid, referring to the position of the first double bond from the methyl end of the fatty acid. Seed oils are the richest sources of α-linolenate, especially those of rapeseed (canola), soybeans, walnuts, flaxseed (Linseed), perilla, chia and hemp. It is also common in the lipids that are found in thylakoid membranes in the green leaves of broadleaf plants, and in cyanobacteria and alga [PMID 4621688, 414660]. α-linolenate is an essential fatty acid for animals, and is considered an essential dietary requirement for all mammals. About This Pathway In all plant tissues, the major glycerolipids are first synthesized using only palmityl (16:0) and oleoyl (18:1) acyl groups, the products of the plastidic saturated fatty acid synthesis (see palmitate biosynthesis II (bacteria and plants), stearate biosynthesis II (plants) and oleate biosynthesis I (plants)). Subsequent desaturation of the fatty acids to the highly unsaturated forms typical of the membranes of plant cells is carried while they are already attached to lipids. Most of the oleoyl-[acp] is released from the [acp]-moiety and exported from the plastid to the endoplasmic reticulum (ER), and is converted to oleoyl-CoA in the process by the plastidic acyl-CoA synthetase. The oleoyl-CoA is incorporated into lipids, forming a 1,2-diacyl-sn-glycerol-3-phosphate, a diacylglycerol, and a phosphatidylcholine. Further desaturation of the oleoyl groups to linoleoyl groups in the ER occurrs while incorporated into lipids. The first step, which produces a lipid linoleoyl group, is catalyzed by the fatty acyl Δ15 desaturase (endoplasmic reticulum), encoded by the FAD2 gene. The second step, which produces a lipid α-linolenoyl group, is catalyzed by the FAD3-encoded fatty acyl Δ15 desaturase (endoplasmic reticulum). A smaller portion of the oleoyl-[acp] molecules can be incorporated into a 1,2-diacyl-sn-glycerol-3-phosphate and a diacylglycerol within the chloroplast. In this case, the desaturation to a lipid linoleoyl group occurs by a plastidic desaturase, which is encoded by the FAD6 gene, and further desaturation into a lipid α-linolenoyl group is catalyzed by two plastidic desaturases, encoded by the FAD7 and FAD8 genes [PMID 12232435, 11814526].
